# Starch and sucrose metabolism - Methanocaldococcus jannaschii
KEGG pathway mja00500
Organism: Methanocaldococcus jannaschii (Prokaryotes > Archaea > Methanobacteriota > Methanocaldococcus)
The steps and any description are KEGG's general ones. This genome's genes are matched to them by orthology.
Class: Metabolism > Carbohydrate metabolism

Reactions
ADP-glucose => Amylose. ADP-glucose + Amylose <=> ADP + Amylose (R02421, EC 2.4.1.21). Catalysed by starch synthase: MJ_1606.
D-Glucose 1-phosphate => UDP-glucose. UTP + D-Glucose 1-phosphate <=> Diphosphate + UDP-glucose (R00289, EC 2.7.7.9). Catalysed by UTP--glucose-1-phosphate uridylyltransferase: MJ_1334.
Starch => D-Glucose 1-phosphate. Starch + Orthophosphate <=> Amylose + D-Glucose 1-phosphate (R02111, EC 2.4.1.1). Catalysed by glycogen phosphorylase: MJ_1631.
D-Glucose 6-phosphate <=> D-Fructose 6-phosphate (R00771, EC 5.3.1.9). Catalysed by glucose-6-phosphate isomerase: MJ_1605.
Starch <=> Dextrin + Maltose (R02112, EC 3.2.1.1). Catalysed by alpha-amylase: MJ_1611.
Maltodextrin => Maltose. Maltodextrin + H2O <=> Maltose (R11262, EC 3.2.1.1). Catalysed by alpha-amylase: MJ_1611.

Compounds on the reference map, across all species
UDP-glucose; D-Glucose; D-Fructose 6-phosphate; Sucrose; D-Glucose 6-phosphate; D-Fructose; D-Glucose 1-phosphate; Cellobiose; Maltose; Isomaltose; Starch; Dextran; GDP-glucose; ADP-glucose; CDP-glucose; beta-D-Glucose 1-phosphate; alpha,alpha'-Trehalose 6-phosphate; Amylose; Dextrin; Cellulose; beta-D-Glucoside; 1,3-beta-D-Glucan; Cyclomaltodextrin; alpha,alpha-Trehalose; alpha-D-Glucose 1,6-bisphosphate; Levanbiose; Cellodextrin; Maltodextrin; Sucrose 6'-phosphate; Maltose 6'-phosphate; (2,1-beta-D-Fructosyl)n; 6-Phospho-beta-D-glucosyl-(1,4)-D-glucose; 3-Ketosucrose; Levan; 1-alpha-D-[(1->4)-alpha-D-Glucosyl](n-1)-alpha-D-glucopyranoside; Sucrose 6-phosphate; alpha-Maltose 1-phosphate

Related pathways
Glycolysis / Gluconeogenesis; Amino sugar and nucleotide sugar metabolism
